L-glutamate biosynthesis via GLT pathway in Drosophila willistoni

Class: Amino-acid biosynthesis. Proteins placed by automatic annotation (unreviewed entries).

Sub-pathway: L-glutamate from 2-oxoglutarate and L-glutamine (NAD(+) route)
Step 1 of 1: glutamate synthase (NADH) (EC 1.4.1.14). Genes: Dwil\GK12671 (Dwil_GK12671, B4N3A9)
  2 L-glutamate + NAD(+) = L-glutamine + 2-oxoglutarate + NADH + H(+) [RHEA:13753]
